MapMan bin: RNA biosynthesis > transcriptional regulation > transcription factor (HRT)
Species: Panicum hallii
Database: MapMan bin assignment (PLAZA 5.0)
Identifier: 15.5.40
Parent bin: RNA biosynthesis > transcriptional regulation

Genes assigned to this bin (1):
- Pahal.2G430600
